Organism: Acidisarcina polymorpha. Proteins placed by automatic annotation (unreviewed entries).

Member: anhydro-N-acetylmuramic acid kinase (EC 2.7.1.170). Genes: anmK (ACPOL_5807, A0A2Z5G702)
  1,6-anhydro-N-acetyl-beta-muramate + ATP + H2O = N-acetyl-D-muramate 6-phosphate + ADP + H(+) [RHEA:24952]

Pathway: 1,6-anhydro-N-acetylmuramate degradation (amino-sugar metabolism) in Acidisarcina polymorpha.
